Pentose phosphate pathway in Treponema phagedenis

Class: Carbohydrate degradation. Proteins placed by automatic annotation (unreviewed entries).

Sub-pathway: D-ribose 5-phosphate from D-ribulose 5-phosphate (non-oxidative stage)
Step 1 of 1: ribose-5-phosphate isomerase (EC 5.3.1.6). Genes: rpiA (TPHV1_80060, A0A0B7H081)
  aldehydo-D-ribose 5-phosphate = D-ribulose 5-phosphate [RHEA:14657]
